EMBL GEMs Lactobacillus ginsenosidimutans EMML 3041: Nucleotide Metabolism
Organism: Lactobacillus ginsenosidimutans EMML 3041
5 reactions and 3 genes.
The model file names no subsystems; reactions are grouped by the subsystem or pathway that their identifiers have in BiGG, VMH, KEGG or MetaCyc, so a group may be only a fragment of its pathway.

- AMP + Inorganic triphosphate <-> ADP + Diphosphate in the cytosol. Adenylate kinase (Inorganic triphosphate) (EC 2.7.4.3), encoded by WP_048704050.1.
- ATP + Ammonium + UTP -> ADP + CTP + 2 H+ + Phosphate in the cytosol. CTP synthase  NH3 (EC 6.3.4.2), encoded by WP_048704143.1.
- H+ + H2O + 5-Methylcytosine <-> Ammonium + Thymine in the cytosol. 5-Methylcytosine aminohydrolase (EC 3.5.4.1), encoded by WP_048703959.1.
- NADP+ -> NMN + 3',5'-cyclic adenosine monophosphate-2'-phosphate in the cytosol. Nicotinamide adenine dinucleotide phosphate cyclase, no gene assigned.
- H2O + 3',5'-cyclic adenosine monophosphate-2'-phosphate -> CAMP + H+ + Phosphate in the cytosol. 3',5'-cyclic adenylate-2'-phosphate 2'-phosphatase, no gene assigned.